# Folate transport and metabolism - Panulirus ornatus (ornate spiny lobster)
KEGG pathway porn04981
Organism: Panulirus ornatus (ornate spiny lobster) (Eukaryotes > Animals > other Arthropods > Crustaceans)
Derived from the reference map by orthology, which does not show that the pathway is active here.
Only part of this genome's gene assignments is listed here.
Class: Organismal Systems > Digestive system

Genes
Dhfr (139747267): dihydrofolate reductase [K00287; EC 1.5.1.3]
pug (139746219): methylenetetrahydrofolate dehydrogenase (NADP+) / methenyltetrahydrofolate cyclohydrolase / formyltetrahydrofolate synthetase [K00288; EC 1.5.1.5, 3.5.4.9, 6.3.4.3]
139754533: homocysteine S-methyltransferase [K00547; EC 2.1.1.10]
139747542: 5-methyltetrahydrofolate--homocysteine methyltransferase [K00548; EC 2.1.1.13]
Ts (139750441): thymidylate synthase [K00560; EC 2.1.1.45]
139747283: glycine hydroxymethyltransferase [K00600; EC 2.1.2.1]
Shmt (139763288): glycine hydroxymethyltransferase [K00600; EC 2.1.2.1]
139749112: folylpolyglutamate synthase [K01930; EC 6.3.2.17]
Mthfs (139753165): 5-formyltetrahydrofolate cyclo-ligase [K01934; EC 6.3.3.2]
139761807: multidrug resistance-associated protein 1-like [K05665; EC 7.6.2.3]
139767458: ATP-binding cassette, subfamily C (CFTR/MRP), member 4 [K05673]
E23 (139756158): ATP-binding cassette, subfamily G (WHITE), member 2 [K05681]
139754659: LOW QUALITY PROTEIN: solute carrier family 22 member 6-A-like [K08203]
139764610: folate receptor [K13649]
139755923: N-acetylated-alpha-linked acidic dipeptidase 2-like [K14592; EC 3.4.17.21]
139760090: lysosomal proton-coupled steroid conjugate and bile acid symporter SLC46A3-like [K14613]
139767199: methylenetetrahydrofolate reductase (NADPH) [K25004; EC 1.5.1.53]
